A KEGG organism pathway
Organism: Heyndrickxia coagulans 2-6 (Prokaryotes > Bacteria > Bacilli > Heyndrickxia)
Genes are placed on KEGG's reference pathway by orthology. The organism may not use every step.

Reactions:
D-Ribose 5-phosphate + D-Glyceraldehyde 3-phosphate + L-Glutamine => Pyridoxal phosphate. D-Ribose 5-phosphate + D-Glyceraldehyde 3-phosphate + L-Glutamine <=> Pyridoxal phosphate + L-Glutamate + 3 H2O + Orthophosphate (R10089, EC 4.3.3.6). Catalysed by pyridoxal 5'-phosphate synthase pdxS subunit: pdxS (BCO26_0072); pyridoxal 5'-phosphate synthase pdxT subunit: BCO26_0073.
O-Phospho-4-hydroxy-L-threonine => 4-Hydroxy-L-threonine. O-Phospho-4-hydroxy-L-threonine + H2O <=> 4-Hydroxy-L-threonine + Orthophosphate (R05086, EC 4.2.3.1). Catalysed by threonine synthase: BCO26_0557.
Pyridoxal => Pyridoxal phosphate. ATP + Pyridoxal <=> ADP + Pyridoxal phosphate (R00174, EC 2.7.1.35). Catalysed by pyridoxine kinase: thiD (BCO26_2866).
Pyridoxine => Pyridoxine phosphate. ATP + Pyridoxine <=> ADP + Pyridoxine phosphate (R01909, EC 2.7.1.35). Catalysed by pyridoxine kinase: thiD.
Pyridoxamine => Pyridoxamine phosphate. ATP + Pyridoxamine <=> ADP + Pyridoxamine phosphate (R02493, EC 2.7.1.35). Catalysed by pyridoxine kinase: thiD.

The pathway described above: Vitamin B6 metabolism - Heyndrickxia coagulans 2-6
KEGG pathway bck00750
Class: Metabolism > Metabolism of cofactors and vitamins

Modules complete in this genome:
Pyridoxal phosphate biosynthesis, R5P + glyceraldehyde-3P + glutamine => pyridoxal-P (M00916)
